MapMan bin: Lipid metabolism > lipid degradation > sphingolipid degradation
Species: Punica granatum
Database: MapMan bin assignment (PLAZA 5.0)
Identifier: 5.7.5
Parent bin: Lipid metabolism > lipid degradation
Child terms with annotated genes: Lipid metabolism > lipid degradation > sphingolipid degradation > glucosylceramidase (GCD) (3); Lipid metabolism > lipid degradation > sphingolipid degradation > ceramidase activities (5); Lipid metabolism > lipid degradation > sphingolipid degradation > sphingosine kinase (1); Lipid metabolism > lipid degradation > sphingolipid degradation > sphingosine-1-phosphate lyase (1)

Lipid metabolism > lipid degradation > sphingolipid degradation > glucosylceramidase (GCD) (3):
PGR042G2062 PGR083G1395 PGR142G2904

Lipid metabolism > lipid degradation > sphingolipid degradation > ceramidase activities (5):
PGR042G2003, PGR083G2723, PGR119G2286, PGR004G1095, PGR004G2201

Lipid metabolism > lipid degradation > sphingolipid degradation > sphingosine kinase (1):
- PGR042G0018

Lipid metabolism > lipid degradation > sphingolipid degradation > sphingosine-1-phosphate lyase (1):
- PGR102G3026
